# Arachidonic acid metabolism - Quillaja saponaria (soapbark tree)
KEGG pathway qsa00590
Organism: Quillaja saponaria (soapbark tree) (Eukaryotes > Plants > Eudicots > Quillaja family)
The steps and any description are KEGG's general ones. This genome's genes are matched to them by orthology.
Class: Metabolism > Lipid metabolism

## Reactions
* Phosphatidylcholine <=> Arachidonate. Phosphatidylcholine + H2O <=> 1-Acyl-sn-glycero-3-phosphocholine + Arachidonate (R01317, EC 3.1.1.4). Catalysed by secretory phospholipase A2: O6P43_003898; TAG lipase / steryl ester hydrolase / phospholipase A2 / LPA acyltransferase: O6P43_010095, O6P43_006440.
* Prostaglandin H2 <=> Prostaglandin E2 (R02265, EC 5.3.99.3). Catalysed by microsomal prostaglandin-E synthase 2: O6P43_008478, O6P43_018703, O6P43_005190.
* Prostaglandin E2 => Prostaglandin F2alpha. Prostaglandin F2alpha + NADP+ <=> Prostaglandin E2 + NADPH + H+ (R02581, EC 1.1.1.184, 1.1.1.189). Catalysed by carbonyl reductase 1: O6P43_028061, O6P43_030305, O6P43_023489.
* Leukotriene A4 => Leukotriene B4. Leukotriene A4 + H2O <=> Leukotriene B4 (R03057, EC 3.3.2.6). Catalysed by leukotriene-A4 hydrolase: O6P43_006048.
* Leukotriene C4 => Leukotriene D4. Leukotriene C4 + H2O <=> Leukotriene D4 + L-Glutamate (R09875, EC 3.4.19.14). Catalysed by gamma-glutamyltranspeptidase / glutathione hydrolase / leukotriene-C4 hydrolase: O6P43_030422, O6P43_003936.
